MapMan bin: RNA processing > messenger ribonucleoparticle (mRNP) export > TREX/THO mRNP trafficking complex > THO subcomplex > component THOC6
Species: Elaeis guineensis
Database: MapMan bin assignment (PLAZA 5.0)
Identifier: 16.10.1.1.5
Parent bin: RNA processing > messenger ribonucleoparticle (mRNP) export > TREX/THO mRNP trafficking complex > THO subcomplex

Genes assigned to this bin (1):
- p5.00_sc00028_p0090
